Exchange and demand reactions in Actinomyces vaccimaxillae DSM 15804
Subsystem of EMBL GEMs Actinomyces vaccimaxillae DSM 15804, a genome-scale metabolic model of Actinomyces vaccimaxillae DSM 15804. It holds 151 reactions.

Boundary reactions, extracellular space, both ways: (S)-Propane-1,2-diol; D-Glucose; H2O; Meso-2,6-Diaminoheptanedioate; H+; Bicarbonate; 2-Phosphoglycolate; L-Leucine; 3 Hydroxyphenylacetic acid; 3-Oxoadipate; 4-Aminobenzoate; L-Alanine; Chloride; L-alanine-D-glutamate-meso-2,6-diaminoheptanedioate-D-alanine; 5-Dehydro-D-gluconate; Dextrin; L-Arabinose; L Arabinitol; 4-Aminobutanoate; Acetaldehyde; N-Acetyl-D-glucosamine; Choline; N-Acetylneuraminate; Phosphate; Riboflavin; Adenosine; Inosine; Ammonium; Adenine; L-Malate; D-Alanyl-D-alanine; L-Asparagine; L-Cysteine; D-Alanine; L-Glutamine; Glycine; L-Serine; L-Threonine; L-Arginine; Allantoin; Cys-Gly; Maltose; Amylose (n=300 repeat units, alpha-1,4-glc); N-Acetyl-D-glucosamine(anhydrous)N-Acetylmuramic acid; D Arabinose; Fe3+; L-Lysine; L-Aspartate; Potassium; L-Proline; Beta-Alanine; R R 2 3 Butanediol; Benzoate; Calcium; Cellulose (n=6 repeating units); Citrate; Magnesium; Mn2+; Co2+; Zinc; Succinate; CO2; L-Carnitine; Cytosine; Cu2+; O2; L-Glutamate; Cytidine; Deoxyadenosine; Decanoate (n-C10:0); D-Lactate; Deoxyribose; D-Serine; Deoxyuridine; D-Galacturonate; Fe2+; Enterochelin; Fe-enterobactin; D-Fructose; L-Fucose; D-Galactose; Galactitol; Reduced glutathione; D-Gluconate; D Gluconate; D-Glucuronate; Beta-1,3/1,4-glucan (Barley, n=6, Glc beta1->3,4 Glc); Beta-1,3/1,4-glucan (Barley, n=4, Glc beta1->3,4 Glc); Glycerol 3-phosphate; D-Glyceraldehyde; Glycine betaine; Glycolate; Glycogen (n=1500 repeat units) (glc alpha 1,4/6 glc); Glycerol; Guanosine; Oxidized glutathione; Hydrogen peroxide; Guanine; Hydrogen sulfide; 4-Hydroxyphenylacetate; Hypoxanthine; Indole 3 acetaldehyde; L-Idonate; L-Isoleucine; Myo-Inositol; Lactose; KDO(2)-lipid (A); L-Lactate; Laminaribiose; Maltoheptaose; Two linked disacharide pentapeptide murein units (uncrosslinked, middle of chain); Two disacharide linked murein units, pentapeptide crosslinked tetrapeptide (A2pm->D-ala) (middle of chain); Two disacharide linked murein units, pentapeptide corsslinked tripeptide (A2pm->A2pm) (middle of chain); Three linked disacharide pentapeptide murein units (uncrosslinked, middle of chain); Three disacharide linked murein units (pentapeptide crosslinked tetrapeptide (A2pm->D-ala) tetrapeptide corsslinked tetrapeptide (A2pm->D-ala)) (middle of chain); L-Methionine; D-Mannitol; Undecaprenyl-diphospho-N-acetylmuramoyl-(N-acetylglucosamine)-L-ala-D-glu-meso-2,6-diaminopimeloyl-D-ala-D-ala; Undecaprenyl diphosphate; Methanesulfonate; Nitrite; N Ribosylnicotinamide C11H15N2O5; Nitrate; Undecaprenyl diphosphate galactose-rhamnose-mannose-abequose-acetyl; Octanoate (n-C8:0); Quinate; Urate; L-Valine; Raffinose; Spermidine; Urea; D-Ribose; L-Rhamnose; Salmochelin-S4-Fe-III; Salmochelin-S4; D-Sorbitol; Sulfur; Sucrose; Thiamin; Thymine; Trehalose; Uracil; Xanthine; Xanthosine; Xylan (12 backbone units, 3 glcur side chain); Xylan (4 backbone units, 1 glcur side chain); Xylan (8 backbone units, 2 glcur side chain); Xylotriose; D-Xylose; Xylobiose.
Boundary reactions, cytosol, leaves the system: (2R,4S)-2-methyl-2,3,3,4-tetrahydroxytetrahydrofuran.